Organism: Medicago truncatula
Source: MapMan bin assignment (PLAZA 5.0)

Genes assigned to this bin (1):
- Medtr3g091940

MapMan bin: Vesicle trafficking > Golgi-ER retrograde trafficking > vesicle tethering > DSL1 tethering complex > component MIP2
Identifier: 22.2.3.2.3
Parent bin: Vesicle trafficking > Golgi-ER retrograde trafficking > vesicle tethering > DSL1 tethering complex
